Acetyl-CoA biosynthesis in Rubellimicrobium rubrum

Class: Metabolic intermediate biosynthesis. Proteins placed by automatic annotation (unreviewed entries).

Sub-pathway: acetyl-CoA from acetate
Step 1 of 2: acetate kinase (EC 2.7.2.1). Genes: ackA (FHG66_10070, A0A5C4MZB8)
  acetate + ATP = acetyl phosphate + ADP [RHEA:11352]
